Organism: Listeria grayi DSM 20601. Proteins placed by automatic annotation (unreviewed entries).

Member: D-alanine--D-alanine ligase (EC 6.3.2.4). Genes: ddl (HMPREF0556_11794, D7V0M7)
  2 D-alanine + ATP = D-alanyl-D-alanine + ADP + phosphate + H(+) [RHEA:11224]
Member: UDP-N-acetylmuramate dehydrogenase (EC 1.3.1.98). Genes: murB (HMPREF0556_12381, D7UZC9)
  UDP-N-acetyl-alpha-D-muramate + NADP(+) = UDP-N-acetyl-3-O-(1-carboxyvinyl)-alpha-D-glucosamine + NADPH + H(+) [RHEA:12248]
Member: glutamate racemase (EC 5.1.1.3). Genes: murI (HMPREF0556_12036, D7UYD4)
  L-glutamate = D-glutamate [RHEA:12813]
Member: UDP-N-acetylmuramoyl-L-alanine--D-glutamate ligase (EC 6.3.2.9). Genes: murD (HMPREF0556_11010, D7UXP9)
  UDP-N-acetyl-alpha-D-muramoyl-L-alanine + D-glutamate + ATP = UDP-N-acetyl-alpha-D-muramoyl-L-alanyl-D-glutamate + ADP + phosphate + H(+) [RHEA:16429]
Member: UDP-N-acetylglucosamine 1-carboxyvinyltransferase (EC 2.5.1.7). Genes: murA (HMPREF0556_11288, D7UVQ4), murA (HMPREF0556_11318, D7UVX4)
  phosphoenolpyruvate + UDP-N-acetyl-alpha-D-glucosamine = UDP-N-acetyl-3-O-(1-carboxyvinyl)-alpha-D-glucosamine + phosphate [RHEA:18681]
Member: UDP-N-acetylmuramate--L-alanine ligase (EC 6.3.2.8). Genes: murC (HMPREF0556_12175, D7UYS3)
  UDP-N-acetyl-alpha-D-muramate + L-alanine + ATP = UDP-N-acetyl-alpha-D-muramoyl-L-alanine + ADP + phosphate + H(+) [RHEA:23372]
Member: UDP-N-acetylmuramoyl-L-alanyl-D-glutamate--2,6-diaminopimelate ligase (EC 6.3.2.13). Genes: murE (HMPREF0556_11008, D7UXP7)
  UDP-N-acetyl-alpha-D-muramoyl-L-alanyl-D-glutamate + meso-2,6-diaminopimelate + ATP = UDP-N-acetyl-alpha-D-muramoyl-L-alanyl-gamma-D-glutamyl-meso-2,6-diaminopimelate + ADP + phosphate + H(+) [RHEA:23676]
Member: UDP-N-acetylmuramoyl-tripeptide--D-alanyl-D-alanine ligase (EC 6.3.2.10). Genes: murF (HMPREF0556_11795, D7V0M8)
  D-alanyl-D-alanine + UDP-N-acetyl-alpha-D-muramoyl-L-alanyl-gamma-D-glutamyl-meso-2,6-diaminopimelate + ATP = UDP-N-acetyl-alpha-D-muramoyl-L-alanyl-gamma-D-glutamyl-meso-2,6-diaminopimeloyl-D-alanyl-D-alanine + ADP + phosphate + H(+) [RHEA:28374]
Member: phospho-N-acetylmuramoyl-pentapeptide-transferase (EC 2.7.8.13). Genes: mraY (HMPREF0556_11009, D7UXP8)
  UDP-N-acetyl-alpha-D-muramoyl-L-alanyl-gamma-D-glutamyl-meso-2,6-diaminopimeloyl-D-alanyl-D-alanine + di-trans,octa-cis-undecaprenyl phosphate = di-trans,octa-cis-undecaprenyl diphospho-N-acetyl-alpha-D-muramoyl-L-alanyl-D-glutamyl-meso-2,6-diaminopimeloyl-D-alanyl-D-alanine + UMP [RHEA:28386]
Member: undecaprenyldiphospho-muramoylpentapeptide beta-N-acetylglucosaminyltransferase (EC 2.4.1.227). Genes: murG (HMPREF0556_11011, D7UXQ0)
  di-trans,octa-cis-undecaprenyl diphospho-N-acetyl-alpha-D-muramoyl-L-alanyl-D-glutamyl-meso-2,6-diaminopimeloyl-D-alanyl-D-alanine + UDP-N-acetyl-alpha-D-glucosamine = di-trans,octa-cis-undecaprenyl diphospho-[N-acetyl-alpha-D-glucosaminyl-(1->4)]-N-acetyl-alpha-D-muramoyl-L-alanyl-D-glutamyl-meso-2,6-diaminopimeloyl-D-alanyl-D-alanine + UDP + H(+) [RHEA:31227]
Other members. Genes: dacA (HMPREF0556_10335, D7UV60), HMPREF0556_11399 (D7UWB8)

Pathway: peptidoglycan biosynthesis (cell wall biogenesis) in Listeria grayi DSM 20601.
